Organism: Paludibacterium purpuratum. Proteins placed by automatic annotation (unreviewed entries).

Member: preQ1 synthase (EC 1.7.1.13). Genes: queF (DFP86_10350, A0A4R7BCQ9)
  7-aminomethyl-7-carbaguanine + 2 NADP(+) = 7-cyano-7-carbaguanine + 2 NADPH + 3 H(+) [RHEA:13409]
Member: tRNA-guanosine(34) preQ1 transglycosylase (EC 2.4.2.29). Genes: tgt (DFP86_106164, A0A4R7B5Y3)
  7-aminomethyl-7-carbaguanine + guanosine(34) in tRNA = 7-aminomethyl-7-carbaguanosine(34) in tRNA + guanine [RHEA:24104]
Member: S-adenosylmethionine:tRNA ribosyltransferase-isomerase (EC 2.4.99.17). Genes: queA (DFP86_11321, A0A4R7AZ48)
  7-aminomethyl-7-carbaguanosine(34) in tRNA + S-adenosyl-L-methionine = epoxyqueuosine(34) in tRNA + adenine + L-methionine + 2 H(+) [RHEA:32155]
Member: epoxyqueuosine reductase (EC 1.17.99.6). Genes: queG (DFP86_12137, A0A4R7AX24)
  epoxyqueuosine(34) in tRNA + AH2 = queuosine(34) in tRNA + A + H2O [RHEA:32159]

Pathway: tRNA-queuosine biosynthesis (trna modification) in Paludibacterium purpuratum.
